Transport in Methanosphaerula palustris E1-9c
Subsystem of KBase model GCF_000021965.1, a genome-scale metabolic model of Methanosphaerula palustris E1-9c. It holds 22 reactions and 16 genes.
The model file names no subsystems; reactions are grouped by the subsystem or pathway that their identifiers have in BiGG, VMH, KEGG or MetaCyc, so a group may be only a fragment of its pathway.

1. Lead (Pb+2) ABC transporter
   H2O [cytosol] + ATP [cytosol] + Pb [cytosol] => ADP [cytosol] + Phosphate [cytosol] + H+ [cytosol] + Pb [extracellular space]
   Genes: MPAL_RS11595 and MPAL_RS00615 and MPAL_RS13180

2. phosphate ABC transporter permease protein
   PPi [cytosol] + H+ [cytosol] => PPi [extracellular space] + H+ [extracellular space]
   Genes: MPAL_RS09800

3. Ammonia transport via diffusion
   NH3 [extracellular space] <=> NH3 [cytosol]
   Genes: MPAL_RS13925 and MPAL_RS13915

4. ATP phosphohydrolase (vitamin B12-importing), EC 3.6.3.33
   H2O [cytosol] + ATP [cytosol] + Vitamin B12r [extracellular space] => ADP [cytosol] + Phosphate [cytosol] + H+ [cytosol] + Vitamin B12r [cytosol]
   Genes: MPAL_RS07900

5. Arsenate transporter
   Arsenate [cytosol] => Arsenate [extracellular space]
   Genes: MPAL_RS03250

6. Inorganic phosphate transporter, EC 2.A.20.-.-
   Phosphate [cytosol] + H+ [cytosol] => Phosphate [extracellular space] + H+ [extracellular space]
   Genes: MPAL_RS09800

7. L-tryptophan transport in via proton symport, EC 2.A.3.1.-
   L-Tryptophan [extracellular space] + H+ [extracellular space] <=> L-Tryptophan [cytosol] + H+ [cytosol]
   Genes: MPAL_RS08425

8. Proton sodium antiport
   H+ [cytosol] + Na+ [extracellular space] <=> H+ [extracellular space] + Na+ [cytosol]
   Genes: (MPAL_RS02195 and MPAL_RS05160) or (MPAL_RS02195 and MPAL_RS05160)

9. cobalt transport in/out via permease (no H+)
   Co2+ [cytosol] <=> Co2+ [extracellular space]
   Genes: MPAL_RS02450 and corA [MPAL_RS10410]

10. sulfate transport in via proton symport, EC 2.A.53.-.-
   Sulfate [extracellular space] + H+ [extracellular space] <=> Sulfate [cytosol] + H+ [cytosol]
   Genes: MPAL_RS07145

11. Biotin ABC transporter
   H2O [cytosol] + ATP [cytosol] + BIOT [extracellular space] => ADP [cytosol] + Phosphate [cytosol] + H+ [cytosol] + BIOT [cytosol]
   Genes: MPAL_RS05075

12. O2 transport via diffusion
   O2 [extracellular space] <=> O2 [cytosol]

13. Vitamin ABC transport
   H2O [cytosol] + ATP [cytosol] + Vitamin B12 [extracellular space] => ADP [cytosol] + Phosphate [cytosol] + H+ [cytosol] + Vitamin B12 [cytosol]
   Genes: MPAL_RS07900

14. CO2 transporter via diffusion
   CO2 [extracellular space] <=> CO2 [cytosol]

15. cytochrome-c reductase (ubiquinol8: 4 protons translocated), EC 1.10.2.2
   2 H+ [cytosol] + 2 Cytochrome c3+ [cytosol] + Ubiquinol-8 [cytosol] => 4 H+ [extracellular space] + 2 Cytochrome c2+ [cytosol] + Ubiquinone-8 [cytosol]

16. Nitrogen exchange, diffusion
   N2 [cytosol] => N2 [extracellular space]

17. ZN2t4
   Zn2+ [extracellular space] + H+ [cytosol] + K+ [cytosol] => Zn2+ [cytosol] + H+ [extracellular space] + K+ [extracellular space]

18. chlorideion transport out via diffusion
   Cl- [extracellular space] => Cl- [cytosol]

19. Copper transport via ABC system
   H2O [cytosol] + ATP [cytosol] + Cu2+ [extracellular space] => ADP [cytosol] + Phosphate [cytosol] + Cu2+ [cytosol] + H+ [cytosol]
   Genes: MPAL_RS00615 and MPAL_RS03310 and MPAL_RS11595 and MPAL_RS13180

20. Copper-transporting ATPase, EC 3.6.3.-, 3.6.3.4, 3.A.3.-.-
   H2O [cytosol] + ATP [cytosol] + Cu2+ [cytosol] => ADP [cytosol] + Phosphate [cytosol] + Cu2+ [extracellular space] + H+ [cytosol]
   Genes: MPAL_RS00615 and MPAL_RS03310 and MPAL_RS11595 and MPAL_RS13180

21. Mg2+-importing ATPase, EC 3.6.3.2, 7.2.2.m
   H2O [cytosol] + ATP [cytosol] + Mg [extracellular space] => ADP [cytosol] + Phosphate [cytosol] + H+ [cytosol] + Mg [cytosol]

22. magnesium transport in/out via permease (no H+), EC 1.A.35.-.-
   Mg [cytosol] <=> Mg [extracellular space]
   Genes: MPAL_RS02450 and corA [MPAL_RS10410]

Genes: MPAL_RS11595, MPAL_RS00615, MPAL_RS13180, MPAL_RS09800, MPAL_RS03310, MPAL_RS13925, MPAL_RS13915, MPAL_RS07900, MPAL_RS03250, MPAL_RS08425, MPAL_RS02195, MPAL_RS05160, MPAL_RS02450, corA, MPAL_RS07145, MPAL_RS05075